# Aminoacyl-tRNA biosynthesis - Kingella potus
KEGG pathway kpot00970
Organism: Kingella potus (Prokaryotes > Bacteria > Betaproteobacteria > Kingella)
Projected from a reference pathway through KEGG orthologs, so not all of it need apply to this organism.
Class: Genetic Information Processing > Translation

Reactions:
- L-Tyrosine => L-Tyrosyl-tRNA(Tyr). ATP + L-Tyrosine + tRNA(Tyr) <=> AMP + Diphosphate + L-Tyrosyl-tRNA(Tyr) (R02918, EC 6.1.1.1). Catalysed by tyrosyl-tRNA synthetase: tyrS (LVJ84_09635).
- L-Arginine => L-Arginyl-tRNA(Arg). ATP + L-Arginine + tRNA(Arg) <=> AMP + Diphosphate + L-Arginyl-tRNA(Arg) (R03646, EC 6.1.1.19). Catalysed by arginyl-tRNA synthetase: argS (LVJ84_05120).
- L-Asparaginyl-tRNA(Asn) => L-Aspartyl-tRNA(Asn). L-Asparaginyl-tRNA(Asn) + L-Glutamate + Orthophosphate + ADP <=> L-Aspartyl-tRNA(Asn) + L-Glutamine + ATP + H2O (R04212, EC 6.3.5.6). Catalysed by aspartyl-tRNA(Asn)/glutamyl-tRNA(Gln) amidotransferase subunit A: gatA (LVJ84_06680); aspartyl-tRNA(Asn)/glutamyl-tRNA(Gln) amidotransferase subunit C: gatC (LVJ84_06685).
- L-Cysteine => L-Cysteinyl-tRNA(Cys). ATP + L-Cysteine + tRNA(Cys) <=> AMP + Diphosphate + L-Cysteinyl-tRNA(Cys) (R03650, EC 6.1.1.16). Catalysed by cysteinyl-tRNA synthetase: cysS (LVJ84_01620).
- L-Glutamine => Glutaminyl-tRNA. ATP + L-Glutamine + tRNA(Gln) <=> AMP + Diphosphate + Glutaminyl-tRNA (R03652, EC 6.1.1.18). Catalysed by glutaminyl-tRNA synthetase: LVJ84_04080.
- Glutaminyl-tRNA => L-Glutamyl-tRNA(Gln). Glutaminyl-tRNA + L-Glutamate + Orthophosphate + ADP <=> L-Glutamyl-tRNA(Gln) + L-Glutamine + ATP + H2O (R03905, EC 6.3.5.7). Catalysed by aspartyl-tRNA(Asn)/glutamyl-tRNA(Gln) amidotransferase subunit A: gatA; aspartyl-tRNA(Asn)/glutamyl-tRNA(Gln) amidotransferase subunit C: gatC.
- Glycine => Glycyl-tRNA(Gly). ATP + Glycine + tRNA(Gly) <=> AMP + Diphosphate + Glycyl-tRNA(Gly) (R03654, EC 6.1.1.14). Catalysed by glycyl-tRNA synthetase beta chain: glyS (LVJ84_03905).
- L-Phenylalanine => L-Phenylalanyl-tRNA(Phe). ATP + L-Phenylalanine + tRNA(Phe) <=> AMP + Diphosphate + L-Phenylalanyl-tRNA(Phe) (R03660, EC 6.1.1.20). Catalysed by phenylalanyl-tRNA synthetase alpha chain: pheS (LVJ84_00865).
- L-Serine => L-Seryl-tRNA(Ser). ATP + L-Serine + tRNA(Ser) <=> AMP + Diphosphate + L-Seryl-tRNA(Ser) (R03662, EC 6.1.1.11). Catalysed by seryl-tRNA synthetase: serS (LVJ84_04335).
- L-Threonine => L-Threonyl-tRNA(Thr). ATP + L-Threonine + tRNA(Thr) <=> AMP + Diphosphate + L-Threonyl-tRNA(Thr) (R03663, EC 6.1.1.3). Catalysed by threonyl-tRNA synthetase: thrS (LVJ84_00845).
- L-Tryptophan => L-Tryptophanyl-tRNA(Trp). ATP + L-Tryptophan + tRNA(Trp) <=> AMP + Diphosphate + L-Tryptophanyl-tRNA(Trp) (R03664, EC 6.1.1.2). Catalysed by tryptophanyl-tRNA synthetase: trpS (LVJ84_02040).
- L-Serine => L-Seryl-tRNA(Sec). ATP + L-Serine + tRNA(Sec) <=> AMP + Diphosphate + L-Seryl-tRNA(Sec) (R08218, EC 6.1.1.11). Catalysed by seryl-tRNA synthetase: serS.

Other genes on the map:
- LVJ84_03275: tRNA-Ala [K14218]
- LVJ84_09100: tRNA-Ala [K14218]
- LVJ84_11665: tRNA-Ala [K14218]
- LVJ84_13500: tRNA-Ala [K14218]
- LVJ84_01675: tRNA-Ala [K14218]
- LVJ84_14215: tRNA-Arg [K14219]
- LVJ84_01495: tRNA-Arg [K14219]
- LVJ84_05985: tRNA-Arg [K14219]
- LVJ84_11000: tRNA-Arg [K14219]
- LVJ84_01220: tRNA-Arg [K14219]
- LVJ84_02770: tRNA-Asn [K14220]
- LVJ84_08690: tRNA-Asn [K14220]
- LVJ84_05660: tRNA-Asp [K14221]
- LVJ84_05670: tRNA-Asp [K14221]
- LVJ84_05680: tRNA-Asp [K14221]
- LVJ84_11605: tRNA-Cys [K14222]
- LVJ84_04050: tRNA-Gln [K14223]
- LVJ84_04040: tRNA-Gln [K14223]
- LVJ84_04045: tRNA-Gln [K14223]
- LVJ84_01490: tRNA-Glu [K14224]
- LVJ84_05990: tRNA-Glu [K14224]
- LVJ84_08220: tRNA-Glu [K14224]
- LVJ84_11610: tRNA-Gly [K14225]
- LVJ84_11615: tRNA-Gly [K14225]
- LVJ84_11620: tRNA-Gly [K14225]
- LVJ84_12290: tRNA-Gly [K14225]
- LVJ84_01225: tRNA-His [K14226]
- LVJ84_03270: tRNA-Ile [K14227]
- LVJ84_09105: tRNA-Ile [K14227]
- LVJ84_11670: tRNA-Ile [K14227]
- LVJ84_13505: tRNA-Ile [K14227]
- LVJ84_01350: tRNA-Leu [K14228]
- LVJ84_01535: tRNA-Leu [K14228]
- LVJ84_01540: tRNA-Leu [K14228]
- LVJ84_07335: tRNA-Leu [K14228]
- LVJ84_11595: tRNA-Leu [K14228]
- LVJ84_09325: tRNA-Leu [K14228]
- LVJ84_12955: tRNA-Lys [K14229]
- LVJ84_13625: tRNA-Met [K14230]
- LVJ84_01680: tRNA-Met [K14230]
- LVJ84_10025: tRNA-Ile [K14230]
- LVJ84_13470: tRNA-Phe [K14231]
- LVJ84_01010: tRNA-Pro [K14232]
- LVJ84_00900: tRNA-Pro [K14232]
- LVJ84_01215: tRNA-Pro [K14232]
- LVJ84_05285: tRNA-Ser [K14233]
- LVJ84_08245: tRNA-Ser [K14233]
- LVJ84_03070: tRNA-Ser [K14233]
- LVJ84_12285: tRNA-Thr [K14234]
- LVJ84_06915: tRNA-Thr [K14234]
- LVJ84_12275: tRNA-Trp [K14235]
- LVJ84_12295: tRNA-Tyr [K14236]
- LVJ84_00840: tRNA-Val [K14237]
- LVJ84_05655: tRNA-Val [K14237]
- LVJ84_05665: tRNA-Val [K14237]
- LVJ84_05675: tRNA-Val [K14237]
